sjapgem S.japonica carotenoid curated: thiamine formation from pyrithiamine and oxythiamine (yeast)
Organism: Saccharina japonica
4 reactions and 3 genes.

1. hydroxymethylpyrimidine kinase
   4-amino-2-methyl-5-pyrimidinemethanol + ATP → H+ + ADP + 4-amino-2-methyl-5-(phosphooxymethyl)pyrimidine  (cytosol)
   Genes: SJ18183

2. phosphohydroxymethylpyrimidine kinase
   ATP + 4-amino-2-methyl-5-(phosphooxymethyl)pyrimidine → ADP + 4-amino-2-methyl-5-(diphosphomethyl)pyrimidine  (cytosol)
   Genes: SJ18183

3. thiamine phosphate synthase
   4-methyl-5-(2-phosphooxyethyl)thiazole + 4-amino-2-methyl-5-(diphosphomethyl)pyrimidine + H+ → thiamine phosphate + diphosphate  (cytosol)
   Genes: (SJ18183) or (SJ20500)

4. ATP:4-methyl-5-(2-hydroxyethyl)-thiazole 2-phosphotransferase
   5-(2-hydroxyethyl)-4-methylthiazole + ATP → H+ + ADP + 4-methyl-5-(2-phosphooxyethyl)thiazole  (cytosol)
   Genes: SJ00229